Target: UBE2S
Organism: Homo sapiens
Evidence: text mining, prediction, high-throughput screens or automatic expansion of pathway diagrams; not curated as such by hand
Identifier: Q16763
Protein name: Ubiquitin-conjugating enzyme E2 S

Text-mined or predicted regulation:
1. Transcription factors without a cited paper, each regulates transcription of UBE2S: CTCF, E2F1, ETS1, FOS, TFAP2C [PAZAR, DoRothEA confidence D]; E2F4 [ARACNe-GTEx, ENCODE-proximal, PAZAR, DoRothEA confidence D]; FOXM1 [ARACNe-GTEx, ReMap, DoRothEA confidence C]; MAX, TAF1, TBP [ENCODE-proximal]; PAX6, SMAD5 [ReMap, DoRothEA confidence D]